Pathway: Valine, leucine and isoleucine degradation - Brachyspira intermedia
KEGG pathway bip00280
Organism: Brachyspira intermedia (Prokaryotes > Bacteria > Spirochaetota > Brachyspira)
Genes are placed on KEGG's reference pathway by orthology. The organism may not use every step.
Class: Metabolism > Amino acid metabolism

Reactions:
* L-Leucine <=> 4-Methyl-2-oxopentanoate. L-Leucine + H2O + NAD+ <=> 4-Methyl-2-oxopentanoate + Ammonia + NADH + H+ (R01088, EC 1.4.1.9). Catalysed by leucine dehydrogenase: Bint_2325.
* (S)-2-Methylbutanoyl-CoA => 2-Methylbut-2-enoyl-CoA. (S)-2-Methylbutanoyl-CoA + Acceptor <=> 2-Methylbut-2-enoyl-CoA + Reduced acceptor (R03172, EC 1.3.8.1). Catalysed by butyryl-CoA dehydrogenase: acaD (Bint_2792).
* Acetyl-CoA <=> Acetoacetyl-CoA. 2 Acetyl-CoA <=> CoA + Acetoacetyl-CoA (R00238, EC 2.3.1.9). Catalysed by acetyl-CoA C-acetyltransferase: Bint_2876, Bint_1891.
* 2-Methylpropanoyl-CoA => 2-Methylprop-2-enoyl-CoA. 2-Methylpropanoyl-CoA + Acceptor <=> 2-Methylprop-2-enoyl-CoA + Reduced acceptor (R02661, EC 1.3.8.1). Catalysed by butyryl-CoA dehydrogenase: acaD.
* (S)-Methylmalonate semialdehyde => Methylmalonate. (S)-Methylmalonate semialdehyde + NAD+ + H2O <=> Methylmalonate + NADH + H+ (R03869, EC 1.2.1.3). Catalysed by aldehyde dehydrogenase (NAD+): ywdH (Bint_1246).
* L-Valine <=> 3-Methyl-2-oxobutanoic acid. L-Valine + H2O + NAD+ <=> 3-Methyl-2-oxobutanoic acid + Ammonia + NADH + H+ (R01434, EC 1.4.1.9). Catalysed by leucine dehydrogenase: Bint_2325.
